Pathway: Phenylalanine metabolism - Solilutibacter oculi
KEGG pathway lue00360
Organism: Solilutibacter oculi (Prokaryotes > Bacteria > other Gammaproteobacteria > Solilutibacter)
Projected from a reference pathway through KEGG orthologs, so not all of it need apply to this organism.
Only part of this genome's gene assignments is listed here.
Class: Metabolism > Amino acid metabolism

## Reactions
* trans-Cinnamate => cis-3-(3-Carboxyethenyl)-3,5-cyclohexadiene-1,2-diol. trans-Cinnamate + Oxygen + NADH + H+ <=> cis-3-(3-Carboxyethenyl)-3,5-cyclohexadiene-1,2-diol + NAD+ (R06783, EC 1.14.12.19). Catalysed by 3-phenylpropionate/trans-cinnamate dioxygenase ferredoxin component: DCD74_07615.
* Phenylpropanoate => cis-3-(Carboxy-ethyl)-3,5-cyclo-hexadiene-1,2-diol. Phenylpropanoate + Oxygen + NADH + H+ <=> cis-3-(Carboxy-ethyl)-3,5-cyclo-hexadiene-1,2-diol + NAD+ (R06782, EC 1.14.12.19). Catalysed by 3-phenylpropionate/trans-cinnamate dioxygenase ferredoxin component: DCD74_07615.
* Phenylpyruvate <=> L-Phenylalanine. L-Phenylalanine + 2-Oxoglutarate <=> Phenylpyruvate + L-Glutamate (R00694, EC 2.6.1.1, 2.6.1.9). Catalysed by aspartate aminotransferase: DCD74_01705; histidinol-phosphate aminotransferase: hisC (DCD74_05285).
* D-Phenylalanine => Phenylpyruvate. D-Phenylalanine + H2O + Quinone <=> Phenylpyruvate + Ammonia + Hydroquinone (R01374, EC 1.4.5.1). Catalysed by D-amino-acid dehydrogenase: DCD74_06000.
* Phenylpyruvate => 2-Hydroxyphenylacetate. Phenylpyruvate + Oxygen <=> 2-Hydroxyphenylacetate + CO2 (R01372, EC 1.13.11.27). Catalysed by 4-hydroxyphenylpyruvate dioxygenase: hppD (DCD74_08675).
* L-Phenylalanine => L-Tyrosine. Tetrahydrobiopterin + L-Phenylalanine + Oxygen <=> Dihydrobiopterin + L-Tyrosine + H2O (R01795, EC 1.14.16.1). Catalysed by phenylalanine-4-hydroxylase: DCD74_10085.
